Fatty acid activation in Streptomyces cattleya NRRL 8057 DSM 46488
Subsystem of EMBL GEMs Streptomyces cattleya NRRL 8057 DSM 46488, a genome-scale metabolic model of Streptomyces cattleya NRRL 8057 DSM 46488. It holds 6 reactions and 8 genes.
The model file names no subsystems; reactions are grouped by the subsystem or pathway that their identifiers have in BiGG, VMH, KEGG or MetaCyc, so a group may be only a fragment of its pathway.

- ATP + Coenzyme A + Hexadecanoate (n-C16:0) => AMP + Palmitoyl-CoA (n-C16:0CoA) + Diphosphate in the cytosol. Fatty acid  CoA ligase  hexadecanoate (EC 6.2.1.3), encoded by WP_014140837.1 or WP_014141668.1 or WP_014142359.1 or WP_014145469.1 or WP_014145613.1 or WP_014146291.1 or WP_014151702.1 or WP_014151739.1.
- ATP + Coenzyme A + Hexadecenoate (n-C16:1) => AMP + Hexadecenoyl-CoA (n-C16:1CoA) + Diphosphate in the cytosol. Fatty acid  CoA ligase  hexadecenoate, encoded by WP_014141668.1 or WP_014145469.1 or WP_014151702.1 or WP_014151739.1.
- ATP + Coenzyme A + Octadecanoate (n-C18:0) => AMP + Diphosphate + Stearoyl-CoA (n-C18:0CoA) in the cytosol. Fatty acid  CoA ligase  octadecanoate (EC 6.2.1.3), encoded by WP_014151702.1.
- ATP + Coenzyme A + Octadecenoate (n-C18:1) => AMP + Octadecenoyl-CoA (n-C18:1CoA) + Diphosphate in the cytosol. Fatty acid  CoA ligase  octadecenoate, encoded by WP_014141668.1 or WP_014145469.1 or WP_014151702.1 or WP_014151739.1.
- ATP + Coenzyme A + Arachidic acid => AMP + Diphosphate + Arachidyl coenzyme A in the cytosol. Fatty-acid--CoA ligase, encoded by WP_014151702.1.
- ATP + Coenzyme A + Octanoate (n-C8:0) => AMP + Octanoyl-CoA (n-C8:0CoA) + Diphosphate in the cytosol. Fatty-acid--CoA ligase (octanoate) (EC 6.2.1.3), encoded by WP_014140837.1 or WP_014146291.1 or WP_014151702.1.

Genes: WP_014140837.1, WP_014141668.1, WP_014142359.1, WP_014145469.1, WP_014145613.1, WP_014146291.1, WP_014151702.1, WP_014151739.1